MapMan bin: RNA processing > mRNA silencing > miRNA pathway > miRNA degradation > uridylyltransferase (URT1)
Species: Marchantia polymorpha
Database: MapMan bin assignment (MapMan store resource 538)
Identifier: 16.5.2.3.2
Parent bin: RNA processing > mRNA silencing > miRNA pathway > miRNA degradation

Genes assigned to this bin (1):
- mapoly0079s0057
